# Citrate cycle (TCA cycle) - Streptomyces galilaeus
KEGG pathway sgal00020
Organism: Streptomyces galilaeus (Prokaryotes > Bacteria > Actinomycetota > Streptomyces)
Derived from the reference map by orthology, which does not show that the pathway is active here.
Class: Metabolism > Carbohydrate metabolism

## Citrate cycle (TCA cycle, Krebs cycle) (module M00009, complete in this genome)
1. Acetyl-CoA + Oxaloacetate <=> Citrate. Citrate + CoA <=> Acetyl-CoA + H2O + Oxaloacetate (R00351, EC 2.3.3.1). Catalysed by citrate synthase: CP966_16085, CP966_27300, CP966_27305, CP966_12995.
2. Citrate <=> Isocitrate. Citrate <=> cis-Aconitate + H2O (R01325, EC 4.2.1.3). Catalysed by aconitate hydratase: acnA (CP966_27865). Then: Isocitrate <=> cis-Aconitate + H2O (R01900, EC 4.2.1.3). Catalysed by aconitate hydratase: acnA. Alternatively: Citrate <=> Isocitrate (R01324, EC 4.2.1.3). Catalysed by aconitate hydratase: acnA.
3. Isocitrate => 2-Oxoglutarate. Isocitrate + NADP+ <=> Oxalosuccinate + NADPH + H+ (R01899, EC 1.1.1.42). Catalysed by isocitrate dehydrogenase: CP966_31600. Then: Oxalosuccinate <=> 2-Oxoglutarate + CO2 (R00268, EC 1.1.1.42). Catalysed by isocitrate dehydrogenase: CP966_31600. Alternatively: Isocitrate + NADP+ <=> 2-Oxoglutarate + CO2 + NADPH + H+ (R00267, EC 1.1.1.42). Catalysed by isocitrate dehydrogenase: CP966_31600.
4. 2-Oxoglutarate + Enzyme N6-(lipoyl)lysine => [Dihydrolipoyllysine-residue succinyltransferase] S-succinyldihydrolipoyllysine. 2-Oxoglutarate + Thiamin diphosphate <=> 3-Carboxy-1-hydroxypropyl-ThPP + CO2 (R00621, EC 1.2.4.2). Catalysed by multifunctional 2-oxoglutarate metabolism enzyme: CP966_24520. Then: 3-Carboxy-1-hydroxypropyl-ThPP + Enzyme N6-(lipoyl)lysine <=> [Dihydrolipoyllysine-residue succinyltransferase] S-succinyldihydrolipoyllysine + Thiamin diphosphate (R03316, EC 1.2.4.2). Catalysed by multifunctional 2-oxoglutarate metabolism enzyme: CP966_24520. Alternatively: 2-Oxoglutarate + Enzyme N6-(lipoyl)lysine <=> [Dihydrolipoyllysine-residue succinyltransferase] S-succinyldihydrolipoyllysine + CO2 (R01700, EC 1.2.4.2). Catalysed by multifunctional 2-oxoglutarate metabolism enzyme: CP966_24520.
5. [Dihydrolipoyllysine-residue succinyltransferase] S-succinyldihydrolipoyllysine <=> Succinyl-CoA + Enzyme N6-(dihydrolipoyl)lysine. Succinyl-CoA + Enzyme N6-(dihydrolipoyl)lysine <=> CoA + [Dihydrolipoyllysine-residue succinyltransferase] S-succinyldihydrolipoyllysine (R02570, EC 2.3.1.61). Catalysed by multifunctional 2-oxoglutarate metabolism enzyme: CP966_24520.
6. Enzyme N6-(dihydrolipoyl)lysine <=> Enzyme N6-(lipoyl)lysine. Enzyme N6-(dihydrolipoyl)lysine + NAD+ <=> Enzyme N6-(lipoyl)lysine + NADH + H+ (R07618, EC 1.8.1.4). Catalysed by dihydrolipoyl dehydrogenase: lpdA (CP966_29605), lpdA (CP966_09745).
  Alternative to steps 4-5: 2-Oxoglutarate <=> Succinyl-CoA. 2 Reduced ferredoxin + Succinyl-CoA + CO2 + 2 H+ <=> 2 Oxidized ferredoxin + 2-Oxoglutarate + CoA (R01197, EC 1.2.7.11, 1.2.7.3). Catalysed by 2-oxoglutarate/2-oxoacid ferredoxin oxidoreductase subunit alpha: CP966_21535; 2-oxoglutarate/2-oxoacid ferredoxin oxidoreductase subunit beta: CP966_21530.
7. Succinyl-CoA <=> Succinate. ATP + Succinate + CoA <=> ADP + Orthophosphate + Succinyl-CoA (R00405, EC 6.2.1.5). Catalysed by succinyl-CoA synthetase alpha subunit: sucD (CP966_30245), sucD (CP966_22425); succinyl-CoA synthetase beta subunit: CP966_30240, CP966_22420.
8. Succinate <=> Fumarate. Quinone + Succinate <=> Hydroquinone + Fumarate (R02164, EC 1.3.5.1). Catalysed by succinate dehydrogenase flavoprotein subunit: CP966_22650, CP966_23720, CP966_32035, CP966_02635; succinate dehydrogenase iron-sulfur subunit: CP966_22645, CP966_23715, CP966_32040; succinate dehydrogenase cytochrome b subunit: sdhC (CP966_22660), CP966_32030; succinate dehydrogenase membrane anchor subunit: CP966_22655.
9. Fumarate <=> (S)-Malate. (S)-Malate <=> Fumarate + H2O (R01082, EC 4.2.1.2). Catalysed by fumarate hydratase, class I: CP966_23585; fumarate hydratase, class II: CP966_23580.
10. (S)-Malate <=> Oxaloacetate. (S)-Malate + NAD+ <=> Oxaloacetate + NADH + H+ (R00342, EC 1.1.1.37). Catalysed by malate dehydrogenase: CP966_22495.

## Pyruvate oxidation, pyruvate => acetyl-CoA (module M00307, complete in this genome)
1. Pyruvate + Thiamin diphosphate => 2-(alpha-Hydroxyethyl)thiamine diphosphate. Pyruvate + Thiamin diphosphate <=> 2-(alpha-Hydroxyethyl)thiamine diphosphate + CO2 (R00014, EC 1.2.4.1). Catalysed by pyruvate dehydrogenase E1 component: aceE (CP966_09760), aceE (CP966_10740), aceE (CP966_02560).
2. 2-(alpha-Hydroxyethyl)thiamine diphosphate + Enzyme N6-(lipoyl)lysine <=> [Dihydrolipoyllysine-residue acetyltransferase] S-acetyldihydrolipoyllysine + Thiamin diphosphate (R03270, EC 1.2.4.1). Catalysed by pyruvate dehydrogenase E1 component: aceE.
3. [Dihydrolipoyllysine-residue acetyltransferase] S-acetyldihydrolipoyllysine <=> Acetyl-CoA + Enzyme N6-(dihydrolipoyl)lysine. Acetyl-CoA + Enzyme N6-(dihydrolipoyl)lysine <=> CoA + [Dihydrolipoyllysine-residue acetyltransferase] S-acetyldihydrolipoyllysine (R02569, EC 2.3.1.12). Catalysed by pyruvate dehydrogenase E2 component (dihydrolipoyllysine-residue acetyltransferase): sucB (CP966_09750).
  Alternative to steps 1-3: Pyruvate => Acetyl-CoA. Pyruvate + CoA + NAD+ <=> Acetyl-CoA + CO2 + NADH + H+ (R00209, EC 1.2.1.104). Catalysed by pyruvate dehydrogenase E1 component: aceE; dihydrolipoyl dehydrogenase: lpdA; pyruvate dehydrogenase E2 component (dihydrolipoyllysine-residue acetyltransferase): sucB. Alternatively: 2 Reduced ferredoxin + Acetyl-CoA + CO2 + 2 H+ <=> 2 Oxidized ferredoxin + Pyruvate + CoA (R01196, EC 1.2.7.11). Catalysed by 2-oxoglutarate/2-oxoacid ferredoxin oxidoreductase subunit alpha: CP966_21535; 2-oxoglutarate/2-oxoacid ferredoxin oxidoreductase subunit beta: CP966_21530.
4. Enzyme N6-(dihydrolipoyl)lysine <=> Enzyme N6-(lipoyl)lysine. Reaction R07618 (lpdA), as in step 6 of module M00009.

## Further reactions
  Oxaloacetate => Phosphoenolpyruvate. GTP + Oxaloacetate <=> GDP + Phosphoenolpyruvate + CO2 (R00431, EC 4.1.1.32). Catalysed by phosphoenolpyruvate carboxykinase (GTP): CP966_23240.
  Oxaloacetate => Phosphoenolpyruvate. ITP + Oxaloacetate <=> IDP + Phosphoenolpyruvate + CO2 (R00726, EC 4.1.1.32). Catalysed by phosphoenolpyruvate carboxykinase (GTP): CP966_23240.
  Pyruvate => Oxaloacetate. ATP + Pyruvate + HCO3- <=> ADP + Orthophosphate + Oxaloacetate (R00344, EC 6.4.1.1). Catalysed by pyruvate carboxylase: CP966_33325.

## Modules complete in this genome
  Citrate cycle, first carbon oxidation, oxaloacetate => 2-oxoglutarate (M00010)
  Citrate cycle, second carbon oxidation, 2-oxoglutarate => oxaloacetate (M00011)
  Gluconeogenesis, oxaloacetate => fructose-6P (M00003)
  Citrate cycle (TCA cycle, Krebs cycle) (M00009)
  Pyruvate oxidation, pyruvate => acetyl-CoA (M00307)
